Organism: Janthinobacterium psychrotolerans. Proteins placed by automatic annotation (unreviewed entries).

Sub-pathway: S-adenosyl-L-methionine from L-methionine
Step 1 of 1: methionine adenosyltransferase (EC 2.5.1.6). Genes: metK (ASR47_1002297, A0A1A7BXM1)
  L-methionine + ATP + H2O = S-adenosyl-L-methionine + phosphate + diphosphate [RHEA:21080]

Pathway: S-adenosyl-L-methionine biosynthesis (amino-acid biosynthesis) in Janthinobacterium psychrotolerans.
